Organism: Mus musculus (translated from human by orthology)
Evidence: text mining, prediction, high-throughput screens or automatic expansion of pathway diagrams; not curated as such by hand

Text-mined or predicted regulation:
Transcription factors without a cited paper, each regulates transcription of [this gene product]: Foxa1, Foxa2 [ENCODE-proximal]; Vdr [ARACNe-GTEx, ReMap, DoRothEA confidence C]; Zbtb11 [ReMap, DoRothEA confidence D]

Target: Efl1
Identifier: Q8C0D5
Protein name: Elongation factor-like GTPase 1